Organism: Ananas comosus
Source: PlantRegMap
Method: promoter scan with the factor's binding motif, no further support

Genes with the motif in their promoter (241):
Aco001333, Aco007495, Aco021222, Aco007176, Aco011182, Aco007103, Aco024277, Aco012117, Aco012543, Aco025913, Aco001513, Aco017351, Aco023093, Aco012484, Aco006054, Aco019830, Aco008117, Aco022106, Aco030898, Aco005541, Aco021840, Aco016848, Aco021409, Aco013332, Aco008321,
Aco023502, Aco022703, Aco031141, Aco009102, Aco029869, Aco012732, Aco017670, Aco012884, Aco000340, Aco013915, Aco031170, Aco022861, Aco029400, Aco015344, Aco024395, Aco007585, Aco011666, Aco010544, Aco017979, Aco001648, Aco005917, Aco007301, Aco022121, Aco030727, Aco010217,
Aco002973, Aco006218, Aco029188, Aco025938, Aco012017, Aco003377, Aco017387, Aco018179, Aco022298, Aco010496, Aco021596, Aco014741, Aco024039, Aco013092, Aco011678, Aco015900, Aco023430, Aco006982, Aco027415, Aco016702, Aco001178, Aco018051, Aco029871, Aco001814, Aco003405,
Aco004012, Aco014353, Aco017960, Aco002600, Aco028235, Aco031825, Aco017787, Aco018810, Aco002934, Aco022168, Aco002302, Aco019004, Aco006230, Aco016313, Aco002965, Aco006635, Aco007227, Aco019125, Aco007102, Aco006645, Aco029907, Aco022299, Aco005277, Aco014749, Aco017428,
Aco018673, Aco016703, Aco014462, Aco002358, Aco004392, Aco031490, Aco007491, Aco007116, Aco014457, Aco004323, Aco004771, Aco004211, Aco012272, Aco021965, Aco021781, Aco009122, Aco002445, Aco000466, Aco009038, Aco002648, Aco019470, Aco027478, Aco031804, Aco028473, Aco004675,
Aco027378, Aco028430, Aco023544, Aco028884, Aco008804, Aco011535, Aco029937, Aco018738, Aco009312, Aco003282, Aco012195, Aco007064, Aco000933, Aco014726, Aco031063, Aco005645, Aco021223, Aco007550, Aco010449, Aco016712, Aco023703, Aco021549, Aco015052, Aco030293, Aco001150,
Aco000086, Aco014010, Aco010210, Aco010305, Aco000828, Aco027009, Aco017771, Aco001450, Aco006041, Aco001659, Aco016790, Aco023292, Aco001226, Aco009363, Aco028004, Aco012795, Aco017166, Aco013670, Aco024536, Aco016799, Aco021023, Aco014676, Aco004947, Aco002681, Aco017751,
Aco014762, Aco001177, Aco006734, Aco009581, Aco019836, Aco011515, Aco015295, Aco007532, Aco012854, Aco005004, Aco013488, Aco030241, Aco031747, Aco010013, Aco014355, Aco004729, Aco016884, Aco023248, Aco018023, Aco009441, Aco012057, Aco008337, Aco009836, Aco011428, Aco022985,
Aco019999, Aco025888, Aco026104, Aco019564, Aco014291, Aco007179, Aco003081, Aco007252, Aco003321, Aco024860, Aco000675, Aco026688, Aco000890, Aco030152, Aco000094, Aco007757, Aco019189, Aco003922, Aco012610, Aco027739, Aco021981, Aco001623, Aco013644, Aco013004, Aco011749,
Aco005651, Aco018975, Aco005441, Aco013190, Aco015160, Aco018917, Aco021429, Aco012008, Aco006451, Aco020211, Aco020242, Aco015029, Aco010498, Aco009435, Aco013567, Aco011625

Regulon: Aco005568 targets
